Cobalamine/B12 biosynthesis in Halobacteriovorax marinus SJ

Genome GCF_000210915.2 (Bdellovibrionota); 2 of 24 orthologous groups present.

- CobL, Precorrin-6B methylase 2 (COG2242; EC 2.1.1.132): BMS_RS08705 (WP_014244443.1, 240 aa)
- PduO, Cob(II)alamin adenosyltransferase (COG2096; EC 2.5.1.17): BMS_RS16140 (WP_014245890.1, 197 aa)
Not found in this genome: CysG (COG0007), CobF (COG2243), CobJ (COG1010), CobM (COG2875), CobK (COG2099), CobL (COG2241), CobH (COG2082), CobB (COG1797), CobN (COG1429), CobT2 (COG4547), BtuR (COG2109), CobQ (COG1492), CbiB (COG1270), CobY (COG2266), CobU (COG2087), CobS (COG0368), CbiK (COG4822), SirB (COG2138), CbiG (COG2073), CbiD (COG1903), CobT (COG2038), CbiZ (COG1865)
